Nonribosomal peptide structures - Agrobacterium leguminum
KEGG pathway aleg01054
Organism: Agrobacterium leguminum (Prokaryotes > Bacteria > Alphaproteobacteria > Agrobacterium)
Projected from a reference pathway through KEGG orthologs, so not all of it need apply to this organism.
Class: Metabolism > Metabolism of terpenoids and polyketides

Genes:
  CFBP4996_21515: aspartate/glutamate racemase family protein [K01779; EC 5.1.1.13]
